A KEGG organism pathway
Organism: Synechococcus elongatus PCC 7942 = FACHB-805 (Prokaryotes > Bacteria > Cyanobacteriota > Synechococcus)
The steps and any description are KEGG's general ones. This genome's genes are matched to them by orthology.

Genes:
Synpcc7942_0281: probable glycosyltransferase [K02851; EC 2.7.8.33, 2.7.8.35]
Synpcc7942_B2663: putative serine acetyltransferase [K00640; EC 2.3.1.30]
Synpcc7942_2420: serine O-acetyltransferase [K00640; EC 2.3.1.30]

The pathway described above: Exopolysaccharide biosynthesis - Synechococcus elongatus PCC 7942 = FACHB-805
KEGG pathway syf00543
Class: Metabolism > Glycan biosynthesis and metabolism
